Isopentenyl diphosphate biosynthesis via mevalonate pathway in Urocolius indicus

Class: Isoprenoid biosynthesis. Proteins placed by automatic annotation (unreviewed entries).

Sub-pathway: isopentenyl diphosphate from (R)-mevalonate
Step 1 of 3: mevalonate kinase (EC 2.7.1.36). Genes: Mvk (UROIND_R00130, A0A852KDQ8)
  (R)-mevalonate + ATP = (R)-5-phosphomevalonate + ADP + H(+) [RHEA:17065]

Not placed at a step:
Other members. Genes: Pmvk (UROIND_R07099, A0A852LDQ5)
